Pathway: Nicotinate and nicotinamide metabolism - Haloquadratum walsbyi C23
KEGG pathway hwc00760
Organism: Haloquadratum walsbyi C23 (Prokaryotes > Archaea > Methanobacteriota > Haloquadratum)
Derived from the reference map by orthology, which does not show that the pathway is active here.
Class: Metabolism > Metabolism of cofactors and vitamins

## NAD biosynthesis, aspartate => quinolinate => NAD (module M00115, partly present)
1) L-Aspartate => Iminoaspartate. L-Aspartate + Oxygen <=> Iminoaspartate + Hydrogen peroxide (R00481, EC 1.4.3.16). Catalysed by L-aspartate oxidase: nadB (Hqrw_3779).
2) Iminoaspartate => Quinolinate. Quinolinate + 2 H2O + Orthophosphate <=> Iminoaspartate + Glycerone phosphate (R04292, EC 2.5.1.72). Catalysed by quinolinate synthase: nadA (Hqrw_3778).
3) Quinolinate => Nicotinate D-ribonucleotide. Nicotinate D-ribonucleotide + Diphosphate + CO2 <=> Quinolinate + 5-Phospho-alpha-D-ribose 1-diphosphate (R03348, EC 2.4.2.19). Catalysed by nicotinate-nucleotide pyrophosphorylase (carboxylating): nadC (Hqrw_3780).
4) Nicotinate D-ribonucleotide <=> Deamino-NAD+. ATP + Nicotinate D-ribonucleotide <=> Diphosphate + Deamino-NAD+ (R03005, EC 2.7.7.1). Catalysed by nicotinamide-nucleotide adenylyltransferase: nadM (Hqrw_1201).
5) Deamino-NAD+ => NAD+. ATP + Deamino-NAD+ + Ammonia <=> AMP + Diphosphate + NAD+ (R00189, EC 6.3.1.5). Catalysed by NAD+ synthase: nadE1 (Hqrw_1120). Alternatively: ATP + Deamino-NAD+ + L-Glutamine + H2O <=> AMP + Diphosphate + NAD+ + L-Glutamate (R00257, EC 6.3.5.1). Catalysed by NAD+ synthase (glutamine-hydrolysing): nadE2 (Hqrw_2893).

## Further reactions
* Succinate semialdehyde => Succinate. Succinate semialdehyde + NAD+ + H2O <=> Succinate + NADH + H+ (R00713, EC 1.2.1.16). Catalysed by succinate-semialdehyde dehydrogenase / glutarate-semialdehyde dehydrogenase: gabD (Hqrw_1494).
* Succinate semialdehyde => Succinate. Succinate semialdehyde + NADP+ + H2O <=> Succinate + NADPH + H+ (R00714, EC 1.2.1.16, 1.2.1.79). Catalysed by succinate-semialdehyde dehydrogenase / glutarate-semialdehyde dehydrogenase: gabD.
* Nicotinate D-ribonucleotide <=> Nicotinate. Nicotinate D-ribonucleotide + Diphosphate + ADP + Orthophosphate <=> Nicotinate + 5-Phospho-alpha-D-ribose 1-diphosphate + ATP + H2O + H+ (R01724, EC 6.3.4.21). Catalysed by nicotinate phosphoribosyltransferase: pncB1 (Hqrw_1066), pncB2 (Hqrw_2151).
* Nicotinate D-ribonucleotide => Nicotinate D-ribonucleoside. Nicotinate D-ribonucleotide + H2O <=> Nicotinate D-ribonucleoside + Orthophosphate (R03346, EC 3.1.3.5). Catalysed by 5'-nucleotidase: Hqrw_2514; 5'/3'-nucleotidase: surE1 (Hqrw_3874), surE2 (Hqrw_4088).
* Nicotinamide D-ribonucleotide <=> NAD+. ATP + Nicotinamide D-ribonucleotide <=> Diphosphate + NAD+ (R00137, EC 2.7.7.1). Catalysed by nicotinamide-nucleotide adenylyltransferase: nadM.
* Nicotinamide D-ribonucleotide => Nicotinate D-ribonucleotide. Nicotinamide D-ribonucleotide + H2O <=> Nicotinate D-ribonucleotide + Ammonia (R02322, EC 3.5.1.42). Catalysed by nicotinamide-nucleotide amidase: Hqrw_1266.
* Nicotinamide D-ribonucleotide => Nicotinamide-beta-riboside. Nicotinamide D-ribonucleotide + H2O <=> Nicotinamide-beta-riboside + Orthophosphate (R02323, EC 3.1.3.5). Catalysed by 5'-nucleotidase: Hqrw_2514; 5'/3'-nucleotidase: surE1, surE2.
